A KEGG organism pathway
Organism: Planococcus plakortidis (Prokaryotes > Bacteria > Bacilli > Planococcus)
Genes are placed on KEGG's reference pathway by orthology. The organism may not use every step.

Reactions:
  D-Glucose 1-phosphate => UDP-glucose. UTP + D-Glucose 1-phosphate <=> Diphosphate + UDP-glucose (R00289, EC 2.7.7.9). Catalysed by UTP--glucose-1-phosphate uridylyltransferase: BBI15_06970.
  2,5-Dioxopentanoate => 2-Oxoglutarate. 2,5-Dioxopentanoate + NAD+ + H2O <=> 2-Oxoglutarate + NADH + H+ (R11768, EC 1.2.1.-). Catalysed by alpha-ketoglutaric semialdehyde dehydrogenase: BBI15_08750.
  2-Dehydro-3-deoxy-D-gluconate <=> (4S)-4,6-Dihydroxy-2,5-dioxohexanoate. 2-Dehydro-3-deoxy-D-gluconate + NAD+ <=> (4S)-4,6-Dihydroxy-2,5-dioxohexanoate + NADH + H+ (R01542, EC 1.1.1.127). Catalysed by 2-dehydro-3-deoxy-D-gluconate 5-dehydrogenase: BBI15_09090.
  D-Ribulose 5-phosphate <=> D-Xylulose 5-phosphate (R01529, EC 5.1.3.1). Catalysed by ribulose-phosphate 3-epimerase: BBI15_05430.

The pathway described above: Pentose and glucuronate interconversions - Planococcus plakortidis
KEGG pathway ppla00040
Class: Metabolism > Carbohydrate metabolism
